One subsystem of Hypericibacter-adhaerens (paromita98/RECONSTRUCTION-OF-GENOME-SCALE-METABOLIC-MODEL), a genome-scale metabolic model of Hypericibacter adhaerens: 33 reactions and 1 gene.

1. Butanoate:CoA ligase (AMP-forming), EC 6.2.1.3
   ATP + CoA + Butyrate -> PPi + H+ + AMP + Butyryl-CoA  (cytosol)
   Genes: NZ_CP042582_1_3287269_3285674

2. Palmitate:CoA ligase (AMP-forming), EC 6.2.1.3
   ATP + CoA + Palmitate -> PPi + H+ + AMP + Palmitoyl-CoA  (cytosol)
   Genes: NZ_CP042582_1_3287269_3285674

3. FACOAL140(ISO), EC 6.2.1.3
   ATP + CoA + fa1 -> PPi + AMP + fa1coa  (cytosol)
   Genes: NZ_CP042582_1_3287269_3285674

4. FACOAL150(anteiso), EC 6.2.1.3
   ATP + CoA + fa4 -> PPi + AMP + fa4coa  (cytosol)
   Genes: NZ_CP042582_1_3287269_3285674

5. FACOAL150(ISO), EC 6.2.1.3
   ATP + CoA + fa3 -> PPi + AMP + fa3coa  (cytosol)
   Genes: NZ_CP042582_1_3287269_3285674

6. FACOAL160(ISO), EC 6.2.1.3
   ATP + CoA + fa6 -> PPi + AMP + fa6coa  (cytosol)
   Genes: NZ_CP042582_1_3287269_3285674

7. FACOAL170(anteiso), EC 6.2.1.3
   ATP + CoA + fa12 -> PPi + AMP + fa12coa  (cytosol)
   Genes: NZ_CP042582_1_3287269_3285674

8. FACOAL170(ISO), EC 6.2.1.3
   ATP + CoA + fa11 -> PPi + AMP + fa11coa  (cytosol)
   Genes: NZ_CP042582_1_3287269_3285674

9. acyl-coenzyme A ligase, EC 6.2.1.3
   ATP + CoA + Myristic acid -> PPi + H+ + AMP + Myristoyl-CoA  (cytosol)
   Genes: NZ_CP042582_1_3287269_3285674

10. fatty-acid-CoA ligase (decanoate transport via vectoral Co-A coupling), EC 6.2.1.3
   ATP [cytosol] + CoA [cytosol] + H+ [extracellular space] + Decanoate [extracellular space] -> PPi [cytosol] + 2 H+ [cytosol] + AMP [cytosol] + Decanoyl-CoA [cytosol]
   Genes: NZ_CP042582_1_3287269_3285674

11. fatty-acid-CoA ligase (dodecanoate transport via vectoral Co-A coupling), EC 6.2.1.3
   ATP [cytosol] + CoA [cytosol] + H+ [extracellular space] + ddca [extracellular space] -> PPi [cytosol] + 2 H+ [cytosol] + AMP [cytosol] + Lauroyl-CoA [cytosol]
   Genes: NZ_CP042582_1_3287269_3285674

12. fatty-acid-CoA ligase (tetradecanoate transport via vectoral Co-A coupling), EC 6.2.1.3
   ATP [cytosol] + CoA [cytosol] + H+ [extracellular space] + Myristic acid [extracellular space] -> PPi [cytosol] + 2 H+ [cytosol] + AMP [cytosol] + Myristoyl-CoA [cytosol]
   Genes: NZ_CP042582_1_3287269_3285674

13. fatty-acid-CoA ligase (tetradecenoate transport via vectoral Co-A coupling), EC 6.2.1.3
   ATP [cytosol] + CoA [cytosol] + H+ [extracellular space] + tetradecenoate [extracellular space] -> PPi [cytosol] + H+ [cytosol] + AMP [cytosol] + Tetradecenoyl-CoA [cytosol]
   Genes: NZ_CP042582_1_3287269_3285674

14. fatty-acid-CoA ligase (hexadecanoate transport via vectoral Co-A coupling), EC 6.2.1.3
   ATP [cytosol] + CoA [cytosol] + H+ [extracellular space] + Palmitate [extracellular space] -> PPi [cytosol] + 2 H+ [cytosol] + AMP [cytosol] + Palmitoyl-CoA [cytosol]
   Genes: NZ_CP042582_1_3287269_3285674

15. fatty-acid-CoA ligase (hexadecenoate transport via vectoral Co-A coupling), EC 6.2.1.3
   ATP [cytosol] + CoA [cytosol] + H+ [extracellular space] + hexadecenoate [extracellular space] -> PPi [cytosol] + H+ [cytosol] + AMP [cytosol] + Hexadecenoyl-CoA [cytosol]
   Genes: NZ_CP042582_1_3287269_3285674

16. fatty-acid-CoA ligase (octadecanoate transport via vectoral Co-A coupling), EC 6.2.1.3
   ATP [cytosol] + CoA [cytosol] + H+ [extracellular space] + ocdca [extracellular space] -> PPi [cytosol] + 2 H+ [cytosol] + AMP [cytosol] + strcoa [cytosol]
   Genes: NZ_CP042582_1_3287269_3285674

17. fatty-acid-CoA ligase (octadecenoate transport via vectoral Co-A coupling), EC 6.2.1.3
   ATP [cytosol] + CoA [cytosol] + H+ [extracellular space] + octadecenoate [extracellular space] -> PPi [cytosol] + H+ [cytosol] + AMP [cytosol] + Octadecenoyl-CoA [cytosol]
   Genes: NZ_CP042582_1_3287269_3285674

18. fatty-acid-CoA ligase (hexanoate transport via vectoral Co-A coupling), EC 6.2.1.3
   ATP [cytosol] + CoA [cytosol] + H+ [extracellular space] + Hexanoate [extracellular space] -> PPi [cytosol] + 2 H+ [cytosol] + AMP [cytosol] + Hexanoyl-CoA [cytosol]
   Genes: NZ_CP042582_1_3287269_3285674

19. fatty-acid-CoA ligase (octanoate transport via vectoral Co-A coupling), EC 6.2.1.3
   ATP [cytosol] + CoA [cytosol] + H+ [extracellular space] + octanoate [extracellular space] -> PPi [cytosol] + 2 H+ [cytosol] + AMP [cytosol] + Octanoyl-CoA [cytosol]
   Genes: NZ_CP042582_1_3287269_3285674

20. octanoyl-CoA ligase, EC 6.2.1.3
   ATP + CoA + octanoate -> PPi + H+ + AMP + Octanoyl-CoA  (cytosol)
   Genes: NZ_CP042582_1_3287269_3285674

21. fatty-acid--CoA ligase (octadecynoate), EC 6.2.1.3
   ATP + CoA + octadecynoate -> PPi + AMP + Octadecynoyl-CoA  (cytosol)
   Genes: NZ_CP042582_1_3287269_3285674

22. acyl-coenzyme A ligase, EC 6.2.1.3
   ATP + CoA + ocdca -> PPi + H+ + AMP + strcoa  (cytosol)
   Genes: NZ_CP042582_1_3287269_3285674

23. acyl-coenzyme A ligase, EC 6.2.1.3
   ATP + CoA + ddca -> PPi + H+ + AMP + Lauroyl-CoA  (cytosol)
   Genes: NZ_CP042582_1_3287269_3285674

24. fatty-acid--CoA ligase (decanoate), peroxisomal, EC 6.2.1.3
   ATP + CoA + Decanoate -> PPi + H+ + AMP + Decanoyl-CoA  (cytosol)
   Genes: NZ_CP042582_1_3287269_3285674

25. fatty-acid--CoA ligase (Iso-C16:1), EC 6.2.1.3
   ATP + CoA + Fatty acid (Iso-C16:1) <-> PPi + H+ + AMP + Iso-C16:1 CoA  (cytosol)
   Genes: NZ_CP042582_1_3287269_3285674

26. fatty-acid--CoA ligase (anteiso-C17:1), EC 6.2.1.3
   ATP + CoA + Fatty acid (Anteiso-C17:1) <-> PPi + H+ + AMP + Anteiso-C17:1 CoA  (cytosol)
   Genes: NZ_CP042582_1_3287269_3285674

27. fatty-acid--CoA ligase (Iso-C17:1), EC 6.2.1.3
   ATP + CoA + Fatty acid (Iso-C17:1) <-> PPi + H+ + AMP + Iso-C17:1 CoA  (cytosol)
   Genes: NZ_CP042582_1_3287269_3285674

28. fatty-acid--CoA ligase (Iso-C14:0), EC 6.2.1.3
   ATP + CoA + fa1 -> PPi + AMP + Iso-C14:0 CoA  (cytosol)
   Genes: NZ_CP042582_1_3287269_3285674

29. fatty-acid--CoA ligase (anteiso-C15:0), EC 6.2.1.3
   ATP + CoA + fa4 -> PPi + AMP + Anteiso-C15:0 CoA  (cytosol)
   Genes: NZ_CP042582_1_3287269_3285674

30. fatty-acid--CoA ligase (Iso-C15:0), EC 6.2.1.3
   ATP + CoA + fa3 -> PPi + AMP + Iso-C15:0 CoA  (cytosol)
   Genes: NZ_CP042582_1_3287269_3285674

31. fatty-acid--CoA ligase (Iso-C16:0), EC 6.2.1.3
   ATP + CoA + fa6 -> PPi + AMP + Iso-C16:0 CoA  (cytosol)
   Genes: NZ_CP042582_1_3287269_3285674

32. fatty-acid--CoA ligase (Iso-C17:0), EC 6.2.1.3
   ATP + CoA + fa11 -> PPi + AMP + Iso-C17:0 CoA  (cytosol)
   Genes: NZ_CP042582_1_3287269_3285674

33. acyl coa transferase (c18:1(c9)), EC 6.2.1.3
   ATP + CoA + Oleate -> PPi + H+ + AMP + cis-octadec-9-enoyl-coa  (cytosol)
   Genes: NZ_CP042582_1_3287269_3285674

Subsystem: capsaicin biosynthesis